ADP-L-glycero-beta-D-manno-heptose biosynthesis in Sulfurimonas sediminis

Class: Nucleotide-sugar biosynthesis. Proteins placed by automatic annotation (unreviewed entries).

Sub-pathway: ADP-L-glycero-beta-D-manno-heptose from D-glycero-beta-D-manno-heptose 7-phosphate
Step 1 of 4: D-glycero-beta-D-manno-heptose-7-phosphate kinase (EC 2.7.1.167); D-glycero-beta-D-manno-heptose 1-phosphate adenylyltransferase (EC 2.7.7.70). Genes: rfaE1 (FJR45_04050, A0A7M1B0B2)
  D-glycero-beta-D-manno-heptose 7-phosphate + ATP = D-glycero-beta-D-manno-heptose 1,7-bisphosphate + ADP + H(+) [RHEA:27473]
  D-glycero-beta-D-manno-heptose 1-phosphate + ATP + H(+) = ADP-D-glycero-beta-D-manno-heptose + diphosphate [RHEA:27465]
